Organism: Elaeis guineensis
Source: MapMan bin assignment (PLAZA 5.0)

Genes assigned to this bin (3):
- p5.00_sc00018_p0151
- p5.00_sc00028_p0093
- p5.00_sc00001_p0092

MapMan bin: RNA biosynthesis > transcriptional regulation > transcription factor (ELF3)
Identifier: 15.5.27
Parent bin: RNA biosynthesis > transcriptional regulation
